Efferocytosis - Hydrogenophaga crocea
KEGG pathway hcz04148
Organism: Hydrogenophaga crocea (Prokaryotes > Bacteria > Betaproteobacteria > Hydrogenophaga)
Genes are placed on KEGG's reference pathway by orthology. The organism may not use every step.
Class: Cellular Processes > Transport and catabolism

## Genes
- rocF (G9Q37_13270): arginase [K01476; EC 3.5.3.1]
- petA (G9Q37_20965): ubiquinol-cytochrome c reductase iron-sulfur subunit [K00411; EC 7.1.1.8]
